Path2Models BMID000000142517: Sulfur metabolism
Organism: Gorilla gorilla gorilla
7 reactions and 7 genes.
The model assigns no subsystems; reactions are grouped by the KEGG pathway of their KEGG reaction, so a group may be only a fragment of its pathway. Arrows are two-way because the pipeline did not curate directions.

1. ATP:adenylylsulfate 3'-phosphotransferase (MNXR513_i), EC 2.7.1.25
   H(+) + 3'-phosphoadenosine-5'-phosphosulfate + ADP ⇌ adenosine 5'-phosphosulfate + ATP  (intracellular)
   Genes: PAPSS1 or PAPSS2 or BPNT2 or BPNT1

2. ATP:sulfate adenylyltransferase (MNXR4764_i), EC 2.7.7.4
   H(+) + ATP + sulfate ⇌ diphosphate(3-) + adenosine 5'-phosphosulfate  (intracellular)
   Genes: PAPSS1 or PAPSS2

3. 3'-Phospho-5'-adenylyl sulfate 3'-phosphohydrolase (MNXR966_i), EC 3.1.3.7
   H2O + 3'-phosphoadenosine-5'-phosphosulfate ⇌ adenosine 5'-phosphosulfate + phosphate  (intracellular)
   Genes: BPNT2 or BPNT1 or PAPSS1 or PAPSS2

4. ADP:sulfate adenylyltransferase (MNXR4859_i), EC 2.7.7.5
   H(+) + sulfate + ADP ⇌ adenosine 5'-phosphosulfate + phosphate  (intracellular)
   Genes: PAPSS1 or PAPSS2

5. Adenylylsulfate sulfohydrolase (MNXR5457_i), EC 3.6.2.1
   H2O + adenosine 5'-phosphosulfate ⇌ 2 H(+) + AMP + sulfate  (intracellular)
   Genes: PAPSS1 or PAPSS2

6. 3'-phosphoadenylyl-sulfate sulfohydrolase (MNXR5556_i), EC 2.8.2.-, 3.6.1.9, 3.6.2.2
   H2O + 3'-phosphoadenosine-5'-phosphosulfate ⇌ 2 H(+) + adenosine 3',5'-bisphosphate + sulfate  (intracellular)
   Genes: ENPP3 or ENPP1

7. Sulfite:oxygen oxidoreductase (MNXR5501_i), EC 1.8.3.1
   H2O + dioxygen + HSO(3)(-) ⇌ H(+) + hydrogen peroxide + sulfate  (intracellular)
   Genes: SUOX

Genes: PAPSS1, PAPSS2, BPNT2, BPNT1, ENPP3, ENPP1, SUOX